L-ascorbate biosynthesis VII (plants, D-galacturonate pathway)

Organism: Brassica oleracea var. oleracea
Source: Boleracea_oleraceaCyc enzyme list, placed on PMN pathways by enzyme name (computationally predicted pathway/genome database)

Identifier: PWY-8143
Pathway class: Ascorbate Biosynthesis
Expected taxonomic range: Viridiplantae
References: PMID 18460785, 9620799, 12954627, 14976233, 14466265, 13363799, 10517845, 12524550, 20691085, 21984649

Summary (from the reference record of this pathway):
General Background L-ascorbate (ascorbic acid, vitamin C) is a reducing agent and antioxidant biosynthesized by plants, eukaryotic algae, some bacteria and many, but not all vertebrates.L-ascorbate is an essential vitamin in the diet of humans, non-human primates and certain other vertebrates that cannot biosynthesize it. These species rely on mechanisms for efficient uptake and recycling of this vitamin (see pathway ascorbate recycling (cytosolic)). A deficiency of vitamin C leads to the disorder scurvy. L-ascorbate is used in the pharmaceutical industry for the production of vitamin supplements, cosmetics and therapeutic preparations. It is also used in the food, beverage and animal feed industries. Reviewed in [PMID 16516325, 17222174]. In photosynthesizing plants and eukaryotic algae L-ascorbate has roles in metabolism, electron transport, the cell cycle and responses to pathogens and abiotic stress. When coupled with its redox system, the ascorbate/glutathione cycle, L-ascorbate can effectively regulate cellular hydrogen peroxide levels (see pathway ascorbate glutathione cycle) [PMID 18460785]. Interestingly, Cyanobacteriota do not possess any of the known enzymes for ascorbate biosynthesis, and minimize photo-oxidative stress using alternative mechanisms, such as peroxiredoxins, catalases and glutathione peroxidases, suggesting that the use of ascorbate evolved after the endosymbiotic acquisition of a cyanobacterial ancestor by a non-photosynthetic eukaryote [PMID 23109712, 25768426]. Ascorbate Biosynthesis in Plants Four different pathways for the biosynthesis of L-ascorbate have been described in plants. • The first plant pathway was suggested in 1998 by Wheeler et al [PMID 9620799]. The pathway starts from GDP-α-D-mannose and proceeds via the key intermediates L-galactopyranose and L-galactono-1,4-lactone (see L-ascorbate biosynthesis I (L-galactose pathway)). • A second pathway, known as the L-gulose pathway, also starts with GDP-α-D-mannose. However, that pathway proceeds via the key intermediates L-gulopyranose and L-gulono-1,4-lactone [PMID 12954627] (see L-ascorbate biosynthesis II (plants, L-gulose pathway)). • A third pathway was described from Fragaria x ananassa (strawberry). In that pathway L-ascorbate is formed from L-galactono-1,4-lactone, as in the first pathway. However, the pathway starts from D-galacturonate, and proceeds via L-galactonate [PMID 13363799, 12524550]. Tracer and feeding studies have also shown conversion of 6-O-methyl-β-D-galacturonate to L-ascorbate. (see L-ascorbate biosynthesis VII (plants, D-galacturonate pathway)). • A fourth pathway suggested that myo-inositol can also be channeled towards the production of L-ascorbate via EC 1.13.99.1, based on the effect of overexpressing the AT4G26260 gene. According to that proposal, D-glucuronate is reduced to L-gulonate, which is converted to L-ascorbate via L-gulono-1,4-lactone [PMID 14976233] (see L-ascorbate biosynthesis VI (plants, myo-inositol pathway)). About This Pathway Back in 1953 Isherwood et al described conversion of 6-O-methyl-β-D-galacturonate to L-ascorbate in Arabidopsis thaliana [PMID 13036892, 13126085]. Radiotracer [PMID 14466265] and biochemical evidence [PMID 13363799] suggested the enzymatic reduction of derivatives of D-galacturonate to L-galactonate by plant extracts. A 1999 study that looked at the biosynthesis of L-ascorbate in Arabidopsis thaliana by incubation with a range of potential biosynthetic precursors, analogs, and inhibitors confirmed that administration of 6-O-methyl-β-D-galacturonate to cultured cells substantially increases their L-ascorbate content [PMID 10517845]. Additional evidence for the existence of this pathway came with the demonstration that overexpression of EC 1.1.1.365, from Fragaria x ananassa (strawberry) in Arabidopsis thaliana plants results in increased levels of L-ascorbate [PMID 12524550]. This pathway utilizes sugars provided by the breakdown of cell walls to form L-ascorbate. The degradation of pectin releases 6-O-methyl-β-D-galacturonate, which is converted into D-galacturonate by methyl esterase. This is supported by the observation that the high L-ascorbate content found in tomato introgression lines IL124 compared with the parental M82 seems to be due to a higher expression of a pectinesterase and two polygalacturonases [PMID 20691085]. This pathway seems to be active mainly during fruit ripening in some species. In tomato, L-ascorbate synthesis in immature green fruit is enhanced only by the supply of L-galactose, whereas in red ripened fruits by feeding with either L-galactose and D-galacturonate [PMID 21984649].

Steps:
1. D-galactopyranuronate <=> aldehydo-D-galacturonate (RXN-14753; spontaneous)
2. aldehydo-D-galacturonate + NADPH + H+ => L-galactonate + NADP+ (EC 1.1.1.365; RXN-11151)
   no enzyme is linked to this step in the database
3. L-galactonate + H+ <=> L-galactono-1,4-lactone + H2O (EC 3.1.1; RXN-11152; location: cytosol, periplasm (sensu Gram-negative Bacteria))
   no enzyme is linked to this step in the database
4. 2 oxidized c-type cytochrome + L-galactono-1,4-lactone => L-ascorbate + 2 reduced c-type cytochrome + 3 H+ (EC 1.3.2.3; GALACTONOLACTONE-DEHYDROGENASE-RXN)
   enzyme: L-galactono-1,4-lactone dehydrogenase, encoded by Bo3g113840, Bo3g136970, Bo3g113830

Genes (3): Bo3g113840, Bo3g136970, Bo3g113830
